2725477.13 (emmamglass/ProbioticsAndWomensHealth): Drug metabolism - cytochrome P450
Organism: Pseudomonas tohonis
8 reactions and 39 genes.
The model file names no subsystems; reactions are grouped by the subsystem or pathway that their identifiers have in BiGG, VMH, KEGG or MetaCyc, so a group may be only a fragment of its pathway.
Gene identifiers with a prefix, such as reh:H16_B0522, appear to be sequence matches in KEGG and can belong to other species.

reaction | equation | compartment | EC | gene rule | PMID
rxn11808_c: 4-Glutathionyl Cyclophosphamide Hydrolase | Aldophosphamide + GSH ⇌ 4-Glutathionyl cyclophosphamide + H2O | cytosol | 2.5.1.18 | reh:H16_B0522 or pre:PCA10_41180 or pmk:MDS_2979 or sjp:SJA_C1-19860 or rei:IE4771_CH02449 or pre:PCA10_10880 or hoh:Hoch_1299 or sok:D0B54_16535 or mme:Marme_2978 or avn:Avin_22380 or calt:Cal6303_0328 or reh:H16_A1535 or pset:THL1_2329 or bbt:BBta_6889 or thi:THI_2919 or hsi:BOX17_13615 or pset:THL1_3702 or rbd:ALSL_1589 or ppuu:PputUW4_05278 or mfla:GO485_18825 or paed:G5B38_10000 or pcq:PcP3B5_18910 or pset:THL1_4519 | -
rxn11834_c: 2-phenyl-1,3-propanediol monocarbamate:NAD+ oxidoreductase | 2-Phenyl-1,3-propanediol monocarbamate + NAD ⇌ 3-Carbamoyl-2-phenylpropionaldehyde + NADH + H+ | cytosol | 1.1.1.1 | nfa:NFA_35620 or strf:ASR50_32600 or pcq:PcP3B5_47450 or lfu:HR49_11570 or pre:PCA10_55840 or actn:L083_3613 or bpt:Bpet3517 or bky:D1093_07110 or reh:H16_B1699 or scl:sce0475 or lys:LBYS11_11750 | -
rxn11838_c: 4-hydroxy-5-phenyltetrahydro-1,3-oxazin-2-one:NAD+ oxidoreductase | 4-Hydroxy-5-phenyltetrahydro-1,3-oxazin-2-one + NAD → 5-Phenyl-1,3-oxazinane-2,4-dione + NADH + H+ | cytosol | 1.1.1.1 | nfa:NFA_35620 or strf:ASR50_32600 or pcq:PcP3B5_47450 or lfu:HR49_11570 or pre:PCA10_55840 or actn:L083_3613 or bpt:Bpet3517 or bky:D1093_07110 or reh:H16_B1699 or scl:sce0475 or lys:LBYS11_11750 | -
rxn11809_c: alcophosphamide:NAD+ oxidoreductase | NADH + H+ + Aldophosphamide ⇌ Alcophosphamide + NAD | cytosol | 1.1.1.1 | nfa:NFA_35620 or strf:ASR50_32600 or pcq:PcP3B5_47450 or lfu:HR49_11570 or pre:PCA10_55840 or actn:L083_3613 or bpt:Bpet3517 or bky:D1093_07110 or reh:H16_B1699 or scl:sce0475 or lys:LBYS11_11750 | -
rxn12039_c: Demethylcitalopram:Oxygen Oxidoreductase(Deaminating)(Flavin-Containing) | Demethylcitalopram + H2O + O2 → Citalopram aldehyde + H2O2 + Methanamine | cytosol | 1.4.3.4 | pset:THL1_308 or psec:CCOS191_2646 | -
rxn12038_c: Citalopram:oxygen oxidoreductase(deaminating)(flavin-containing) | Citalopram + H2O + O2 ⇌ (CH3)2NH + H2O2 + Citalopram aldehyde | cytosol | 1.4.3.4 | pset:THL1_308 or psec:CCOS191_2646 | -
rxn11875_c: Didemethylcitalopram:Oxygen Oxidoreductase(Deaminating)(Flavin-Containing) | Didemethylcitalopram + H2O + O2 → NH3 + H2O2 + Citalopram aldehyde | cytosol | 1.4.3.4 | pset:THL1_308 or psec:CCOS191_2646 | -
rxn11794_c: tamoxifen,NADPH:oxygen oxidoreductase (N-oxide-forming) | Tamoxifen + NADPH + O2 ⇌ Tamoxifen N-oxide + H2O + NADP | cytosol | 1.14.13.8 | slv:SLIV_37305 or mpro:BJP34_13580 or ctm:Cabther_A1547 | -